mRNA surveillance pathway - Phascolarctos cinereus (koala)
KEGG pathway pcw03015
Organism: Phascolarctos cinereus (koala) (Eukaryotes > Animals > Mammals > other Metatheria)
The steps and any description are KEGG's general ones. This genome's genes are matched to them by orthology.
Class: Genetic Information Processing > Translation

Interactions and regulation (reference wiring, genes placed by orthology)
* NCBP1 binds UPF1.
* NUDT21 binds CPSF7/CPSF6.
* CLP1 binds PCF11.
* The complex of FIP1L1 + CPSF3 + CPSF2 + CPSF1 + CPSF4L/CPSF4 binds the complex of WDR33 + WDR82/LOC110198653 + PPP1CA/PPP1CC/PPP1CB + SSU72.
* NXF1 binds NXT2.
* SYMPK binds the complex of CSTF1 + CSTF2 + CSTF3.
* MSI2/MSI1/DAZAP1 binds PABPC1/PABPC4/PABPC1L.
* ETF1 binds the complex of UPF1 + UPF2 + UPF3A/UPF3B.
* The complex of UPF1 + UPF2 + UPF3A/UPF3B binds GSPT1.
* GSPT1 binds PABPC1/PABPC4/PABPC1L.
* SMG1 binds PPP2CA group (PPP2CA, PPP2CB, PPP2R1B, PPP2R1A, PPP2R2B, PPP2R2D, PPP2R2C, PPP2R2A, PPP2R3A, PPP2R3C, PPP2R3B, PPP2R5B, PPP2R5C, PPP2R5D, PPP2R5E, PPP2R5A, LOC110194908) and SMG7.
* SMG1 activates UPF1 by phosphorylation and binding.
* SMG7 binds SMG5 and UPF1.
* SMG5 binds UPF1.
* PPP2CA group binds SMG5 and SMG6/110218988 [SMG6].
* SMG6/110218988 [SMG6] binds UPF1.
* HBS1L binds PELO.

Genes
* RNMT (110207808): mRNA (guanine-N7-)-methyltransferase [K00565; EC 2.1.1.56]
* ETF1 (110220845): peptide chain release factor subunit 1 [K03265]
* GSPT1 (110202338): peptide chain release factor subunit 3 [K03267]
* PPP2R1B (110210692): serine/threonine-protein phosphatase 2A 65 kDa regulatory subunit A beta isoform [K03456]
* PPP2R1A (110219910): serine/threonine-protein phosphatase 2A 65 kDa regulatory subunit A alpha isoform [K03456]
* PPP2R2B (110192878): serine/threonine-protein phosphatase 2A 55 kDa regulatory subunit B beta isoform isoform X1 [K04354]
* PPP2R2D (110198683): serine/threonine-protein phosphatase 2A 55 kDa regulatory subunit B delta isoform isoform X1 [K04354]
* PPP2R2C (110212192): LOW QUALITY PROTEIN: protein phosphatase 2, regulatory subunit B, gamma [K04354]
* PPP2R2A (110222633): serine/threonine-protein phosphatase 2A 55 kDa regulatory subunit B alpha isoform isoform X1 [K04354]
* LOC110194908 (110194908): serine/threonine-protein phosphatase 2A catalytic subunit beta isoform-like isoform X1 [K04382; EC 3.1.3.16]
* PPP2CA (110211727): serine/threonine-protein phosphatase 2A catalytic subunit alpha isoform isoform X1 [K04382; EC 3.1.3.16]
* PPP2CB (110223036): serine/threonine-protein phosphatase 2A catalytic subunit beta isoform [K04382; EC 3.1.3.16]
* SYMPK (110203326): symplekin isoform X1 [K06100]
* PPP1CA (110195486): serine/threonine-protein phosphatase PP1-alpha catalytic subunit [K06269; EC 3.1.3.16]
* PPP1CC (110196829): serine/threonine-protein phosphatase PP1-gamma catalytic subunit [K06269; EC 3.1.3.16]
* PPP1CB (110206445): serine/threonine-protein phosphatase PP1-beta catalytic subunit [K06269; EC 3.1.3.16]
* PELO (110215423): protein pelota [K06965]
* SMG1 (110193478): serine/threonine-protein kinase SMG1 [K08873; EC 2.7.11.1]
* 110218988: telomerase-binding protein EST1A-like isoform X1 [K11124; EC 3.1.-.-]
* SMG6 (110222158): LOW QUALITY PROTEIN: telomerase-binding protein EST1A [K11124; EC 3.1.-.-]
* SMG5 (110211921): protein SMG5 isoform X1 [K11125]
* PPP2R3A (110208200): LOW QUALITY PROTEIN: serine/threonine-protein phosphatase 2A regulatory subunit B'' subunit alpha [K11583]
* PPP2R3C (110211797): serine/threonine-protein phosphatase 2A regulatory subunit B'' subunit gamma isoform X1 [K11583]
* PPP2R3B (110212739): serine/threonine-protein phosphatase 2A regulatory subunit B'' subunit beta isoform X1 [K11583]
* PPP2R5B (110195321): serine/threonine-protein phosphatase 2A 56 kDa regulatory subunit beta isoform [K11584]
* PPP2R5C (110197331): serine/threonine-protein phosphatase 2A 56 kDa regulatory subunit gamma isoform isoform X1 [K11584]
* PPP2R5D (110201274): serine/threonine-protein phosphatase 2A 56 kDa regulatory subunit delta isoform [K11584]
* PPP2R5E (110208451): serine/threonine-protein phosphatase 2A 56 kDa regulatory subunit epsilon isoform isoform X1 [K11584]
* PPP2R5A (110222677): serine/threonine-protein phosphatase 2A 56 kDa regulatory subunit alpha isoform [K11584]
* DDX39B (110199293): ATP-dependent RNA helicase UAP56/SUB2 [K12812; EC 5.6.2.7]
* ACIN1 (110192412): apoptotic chromatin condensation inducer in the nucleus [K12875]
* RBM8A (110219982): RNA-binding protein 8A [K12876]
* 110206937: LOW QUALITY PROTEIN: protein mago nashi homolog [K12877]
* MAGOH (110209366): protein mago nashi homolog [K12877]
* 110209367: protein mago nashi homolog [K12877]
* ALYREF (110218276): THO complex subunit 4 [K12881]
* NCBP1 (110220495): nuclear cap-binding protein subunit 1 [K12882]
* EIF4A3 (110218216): ATP-dependent RNA helicase [K13025; EC 5.6.2.7]
* FUS (110223099): LOW QUALITY PROTEIN: RNA-binding protein FUS [K13098]
* PNN (110211780): pinin [K13114]
* PABPC1 (110196277): polyadenylate-binding protein [K13126]
* PABPC4 (110206315): polyadenylate-binding protein [K13126]
* PABPC1L (110206591): polyadenylate-binding protein [K13126]
* SRRM1 (110206082): serine/arginine repetitive matrix protein 1 [K13171]
* RNGTT (110192035): mRNA-capping enzyme [K13917; EC 2.7.7.50, 3.6.1.74]
* NXF1 (110195408): nuclear RNA export factor [K14284]
* NXT2 (110194770): NTF2-related export protein 1/2 [K14285]
* PYM1 (110210906): partner of Y14 and mago [K14294]
* CASC3 (110215693): protein CASC3 [K14323]
* SAP18 (110195854): histone deacetylase complex subunit SAP18 [K14324]
* RNPS1 (110221865): RNA-binding protein with serine-rich domain 1 [K14325]
* UPF1 (110223386): regulator of nonsense transcripts 1 [K14326; EC 5.6.2.5, 5.6.2.3]
* UPF2 (110217375): regulator of nonsense transcripts 2 [K14327]
* UPF3A (110193408): regulator of nonsense transcripts 3 [K14328]
* UPF3B (110200014): regulator of nonsense transcripts 3 [K14328]
* PAPOLG (110207735): poly(A) polymerase [K14376; EC 2.7.7.19]
* PAPOLA (110222398): poly(A) polymerase [K14376; EC 2.7.7.19]
* PABPN1 (110193030): polyadenylate-binding protein 2 [K14396]
* PABPN1L (110210485): polyadenylate-binding protein 2 [K14396]
* NUDT21 (110193658): cleavage and polyadenylation specificity factor subunit 5 [K14397]
* CPSF7 (110195479): cleavage and polyadenylation specificity factor subunit 6/7 [K14398]
* CPSF6 (110211050): cleavage and polyadenylation specificity factor subunit 6/7 [K14398]
* CLP1 (110199481): polyribonucleotide 5'-hydroxyl-kinase [K14399; EC 2.7.1.78]
* PCF11 (110213469): pre-mRNA cleavage complex 2 protein Pcf11 [K14400]
* CPSF1 (110214348): cleavage and polyadenylation specificity factor subunit 1 [K14401]
* CPSF2 (110217745): cleavage and polyadenylation specificity factor subunit 2 [K14402]
* CPSF3 (110212608): cleavage and polyadenylation specificity factor subunit 3 isoform X1 [K14403; EC 3.1.27.-]
* CPSF4L (110219341): putative cleavage and polyadenylation specificity factor subunit 4-like protein [K14404]
* CPSF4 (110223176): cleavage and polyadenylation specificity factor subunit 4 isoform X1 [K14404]
* FIP1L1 (110210912): pre-mRNA 3'-end-processing factor FIP1 [K14405]
* CSTF1 (110205128): cleavage stimulation factor subunit 1 [K14406]
* CSTF2 (110192301): cleavage stimulation factor subunit 2 [K14407]
* CSTF3 (110192636): cleavage stimulation factor subunit 3 [K14408]
* SMG7 (110206845): protein SMG7 [K14409]
* MSI2 (110212079): RNA-binding protein Musashi [K14411]
* MSI1 (110222836): RNA-binding protein Musashi [K14411]
* DAZAP1 (110223382): RNA-binding protein Musashi [K14411]
* HBS1L (110208908): elongation factor 1 alpha-like protein [K14416]
* WDR82 (110197517): WD repeat-containing protein 82 [K14962]
* LOC110198653 (110198653): WD repeat-containing protein 82-like [K14962]
* WDR33 (110194662): polyadenylation factor subunit 2 [K15542]
* SSU72 (110200792): RNA polymerase II subunit A C-terminal domain phosphatase SSU72 [K15544; EC 3.1.3.16]
* 110192456: ATP-dependent RNA helicase DDX19B isoform X1 [K18655; EC 5.6.2.7]
* GLE1 (110193643): nucleoporin GLE1 [K18723]
* TARDBP (110199263): TAR DNA-binding protein 43 [K23600]
